# Mannose type O-glycan biosynthesis - Trametes versicolor
KEGG pathway tvs00515
Organism: Trametes versicolor (Eukaryotes > Fungi > Basidiomycetes > Agaricomycetes)
The steps and any description are KEGG's general ones. This genome's genes are matched to them by orthology.
Only part of this genome's gene assignments is listed here.
Class: Metabolism > Glycan biosynthesis and metabolism

Reactions:
* Dolichyl phosphate D-mannose + [Protein]-L-serine => (Man)1 (Ser/Thr)1. Dolichyl phosphate D-mannose + [Protein]-L-serine <=> Dolichyl phosphate + G13027 (R07620, EC 2.4.1.109). Catalysed by dolichyl-phosphate-mannose-protein mannosyltransferase: TRAVEDRAFT_145780.
